AGORA2 Shigella sonnei FDAARGOS 128: Citric acid cycle
Organism: Shigella sonnei FDAARGOS 128
24 reactions and 26 genes.

1. aconitase (half-reaction A, Citrate hydro-lyase) (ACONTa), EC 4.2.1.3
   Citrate <=> cis-Aconitate + H2O  (cytosol)
   Genes: Shigella_sonnei_FDAARGOS_128__.RAST.CDS.3727 or (Shigella_sonnei_FDAARGOS_128__.RAST.CDS.1722 and Shigella_sonnei_FDAARGOS_128__.RAST.CDS.1722)
   MetaNetX MNXR443

2. aconitase (half-reaction B, Isocitrate hydro-lyase) (ACONTb), EC 4.2.1.3
   cis-Aconitate + H2O <=> Isocitrate  (cytosol)
   Genes: Shigella_sonnei_FDAARGOS_128__.RAST.CDS.3727 or (Shigella_sonnei_FDAARGOS_128__.RAST.CDS.1722 and Shigella_sonnei_FDAARGOS_128__.RAST.CDS.1722)
   MetaNetX MNXR30609

3. isocitrate dehydrogenase NAD irreversible (ICDHxi)
   Isocitrate + NAD+ => 2-Oxoglutarate + CO2 + NADH  (cytosol)

4. isocitrate dehydrogenase (NADP) (ICDHyr), EC 1.1.1.42
   Isocitrate + NADP+ <=> 2-Oxoglutarate + CO2 + NADPH  (cytosol)

5. 2-oxoglutarate dehydrogenase (r0163c), EC 1.2.4.2
   2-Oxoglutarate + H+ + Thiamine diphosphate => 3-Carboxy-1-hydroxypropyl-ThPP + CO2  (cytosol)
   Genes: Shigella_sonnei_FDAARGOS_128__.RAST.CDS.3149
   MetaNetX MNXR70375

6. 3-Carboxy-1-hydroxypropyl-ThPP:lipoamide (3CARLPDH), EC 1.2.4.2
   3-Carboxy-1-hydroxypropyl-ThPP + lipoamide <=> S-Succinyldihydrolipoamide + Thiamine diphosphate  (cytosol)
   Genes: Shigella_sonnei_FDAARGOS_128__.RAST.CDS.3149
   MetaNetX MNXR79613

7. Isocitrate lyase (ICL), EC 4.1.3.1
   Isocitrate => glyoxylate + Succinate  (cytosol)
   Genes: Shigella_sonnei_FDAARGOS_128__.RAST.CDS.4254
   MetaNetX MNXR31733

8. succinate dehydrogenase (SUCD1), EC 1.3.5.2
   FAD + Succinate <=> FADH2 + Fumarate  (cytosol)
   Genes: Shigella_sonnei_FDAARGOS_128__.RAST.CDS.3154 or Shigella_sonnei_FDAARGOS_128__.RAST.CDS.3153 or ((Shigella_sonnei_FDAARGOS_128__.RAST.CDS.4075 or Shigella_sonnei_FDAARGOS_128__.RAST.CDS.3152) and (Shigella_sonnei_FDAARGOS_128__.RAST.CDS.4076 or Shigella_sonnei_FDAARGOS_128__.RAST.CDS.3151) and unknown gene) or Shigella_sonnei_FDAARGOS_128__.RAST.CDS.4078 or Shigella_sonnei_FDAARGOS_128__.RAST.CDS.4077
   MetaNetX MNXR82874

9. fumarate reductase (FRD2), EC 1.3.99.1
   Fumarate + Menaquinol 8 => Menaquinone 8 + Succinate  (cytosol)
   Genes: (Shigella_sonnei_FDAARGOS_128__.RAST.CDS.4075 or Shigella_sonnei_FDAARGOS_128__.RAST.CDS.3152) or (Shigella_sonnei_FDAARGOS_128__.RAST.CDS.3154 and Shigella_sonnei_FDAARGOS_128__.RAST.CDS.4078 and unknown genes and Shigella_sonnei_FDAARGOS_128__.RAST.CDS.3153 and Shigella_sonnei_FDAARGOS_128__.RAST.CDS.4077) or ((Shigella_sonnei_FDAARGOS_128__.RAST.CDS.3151 or Shigella_sonnei_FDAARGOS_128__.RAST.CDS.4076) and (Shigella_sonnei_FDAARGOS_128__.RAST.CDS.3152 or Shigella_sonnei_FDAARGOS_128__.RAST.CDS.4075))
   MetaNetX MNXR26704

10. Malate dehydrogenase (menaquinone 8 as acceptor) (MDH3), EC 1.1.5.4
   L-malate + Menaquinone 8 => Menaquinol 8 + Oxaloacetate  (cytosol)
   Genes: Shigella_sonnei_FDAARGOS_128__.RAST.CDS.1270
   MetaNetX MNXR26688

11. Malate Dehydrogenase (MDH), EC 1.1.1.299, 1.1.1.37
   L-malate + NAD+ <=> H+ + NADH + Oxaloacetate  (cytosol)
   Genes: Shigella_sonnei_FDAARGOS_128__.RAST.CDS.61
   Rhea 21435; KEGG R00342; MetaNetX MNXR101439

12. Oxaloacetate synthase, reversible (OAASr), EC 2.3.3.1, 2.3.3.3, 4.1.3.7
   Citrate + CoA + H+ <=> Acetyl-CoA + H2O + Oxaloacetate  (cytosol)
   Genes: Shigella_sonnei_FDAARGOS_128__.RAST.CDS.3156
   MetaNetX MNXR1298

13. phosphoenolpyruvate carboxykinase (PPCK), EC 4.1.1.49
   ATP + Oxaloacetate => ADP + CO2 + Phosphoenolpyruvate  (cytosol)
   Genes: Shigella_sonnei_FDAARGOS_128__.RAST.CDS.4978

14. succinate dehydrogenase (irreversible) (SUCDi), EC 1.3.5.2
   Ubiquinone-8 + Succinate => Fumarate + Ubiquinol-8  (cytosol)
   Genes: (Shigella_sonnei_FDAARGOS_128__.RAST.CDS.3152 or Shigella_sonnei_FDAARGOS_128__.RAST.CDS.4075) or (Shigella_sonnei_FDAARGOS_128__.RAST.CDS.3154 and Shigella_sonnei_FDAARGOS_128__.RAST.CDS.4078 and unknown genes and Shigella_sonnei_FDAARGOS_128__.RAST.CDS.4077 and Shigella_sonnei_FDAARGOS_128__.RAST.CDS.3153) or ((Shigella_sonnei_FDAARGOS_128__.RAST.CDS.3152 or Shigella_sonnei_FDAARGOS_128__.RAST.CDS.4075) and (Shigella_sonnei_FDAARGOS_128__.RAST.CDS.3151 or Shigella_sonnei_FDAARGOS_128__.RAST.CDS.4076))
   MetaNetX MNXR69008

15. fumarate reductase (FRD3), EC 1.3.99.1
   2-Demethylmenaquinol 8 + Fumarate => 2-Demethylmenaquinone 8 + Succinate  (cytosol)
   Genes: (Shigella_sonnei_FDAARGOS_128__.RAST.CDS.3152 or Shigella_sonnei_FDAARGOS_128__.RAST.CDS.4075) or (Shigella_sonnei_FDAARGOS_128__.RAST.CDS.3154 and Shigella_sonnei_FDAARGOS_128__.RAST.CDS.4078 and unknown genes and Shigella_sonnei_FDAARGOS_128__.RAST.CDS.3153 and Shigella_sonnei_FDAARGOS_128__.RAST.CDS.4077) or ((Shigella_sonnei_FDAARGOS_128__.RAST.CDS.3151 or Shigella_sonnei_FDAARGOS_128__.RAST.CDS.4076) and (Shigella_sonnei_FDAARGOS_128__.RAST.CDS.3152 or Shigella_sonnei_FDAARGOS_128__.RAST.CDS.4075))
   MetaNetX MNXR69006

16. succinyl-CoA synthetase (ADP-forming) (SUCOAS), EC 6.2.1.5
   ATP + CoA + Succinate <=> ADP + phosphate + Succinyl-CoA  (cytosol)
   Genes: Shigella_sonnei_FDAARGOS_128__.RAST.CDS.3147 and Shigella_sonnei_FDAARGOS_128__.RAST.CDS.3146
   MetaNetX MNXR4958

17. succinyl-CoA:enzyme N6-(dihydrolipoyl)lysine S-succinyltransferase, irreversible (r0556ci)
   dihydrolipoamide + Succinyl-CoA => S-Succinyldihydrolipoamide + CoA  (cytosol)
   Genes: Shigella_sonnei_FDAARGOS_128__.RAST.CDS.3148

18. fumarate reductase (FRD7), EC 1.3.99.1
   Fumarate + Ubiquinol-8 => Ubiquinone-8 + Succinate  (cytosol)

19. Fumarase (FUM), EC 4.2.1.2
   Fumarate + H2O <=> L-malate  (cytosol)
   Genes: Shigella_sonnei_FDAARGOS_128__.RAST.CDS.2169 or Shigella_sonnei_FDAARGOS_128__.RAST.CDS.4123 or Shigella_sonnei_FDAARGOS_128__.RAST.CDS.2168
   Rhea 12463; KEGG R01082; MetaNetX MNXR99705

20. (S)-Malate:FAD oxidoreductase, irreversible (MALFADOi)
   FAD + L-malate => FADH2 + Oxaloacetate  (cytosol)
   Genes: Shigella_sonnei_FDAARGOS_128__.RAST.CDS.1270

21. Malate dehydrogenase (ubiquinone 8 as acceptor) (MDH2), EC 1.1.5.4
   L-malate + Ubiquinone-8 => Oxaloacetate + Ubiquinol-8  (cytosol)
   Genes: Shigella_sonnei_FDAARGOS_128__.RAST.CDS.1270
   MetaNetX MNXR69427

22. malic enzyme (NAD) (ME1), EC 1.1.1.38
   L-malate + NAD+ => CO2 + NADH + Pyruvate  (cytosol)
   Genes: Shigella_sonnei_FDAARGOS_128__.RAST.CDS.1996
   MetaNetX MNXR3470

23. Citrate Lyase (CITL), EC 4.1.3.6
   Citrate => Acetate + Oxaloacetate  (cytosol)
   Genes: Shigella_sonnei_FDAARGOS_128__.RAST.CDS.3256 or Shigella_sonnei_FDAARGOS_128__.RAST.CDS.3257 or Shigella_sonnei_FDAARGOS_128__.RAST.CDS.3255
   Rhea 10763; KEGG R00362; MetaNetX MNXR96731

24. succinate dehyrdogenase (SUCD4), EC 1.3.99.1
   FADH2 + Ubiquinone-8 <=> FAD + Ubiquinol-8  (cytosol)
   Genes: ((Shigella_sonnei_FDAARGOS_128__.RAST.CDS.4075 or Shigella_sonnei_FDAARGOS_128__.RAST.CDS.3152) and (Shigella_sonnei_FDAARGOS_128__.RAST.CDS.4076 or Shigella_sonnei_FDAARGOS_128__.RAST.CDS.3151)) or Shigella_sonnei_FDAARGOS_128__.RAST.CDS.3154 or Shigella_sonnei_FDAARGOS_128__.RAST.CDS.3153
   MetaNetX MNXR84240